Adenosylcobalamin biosynthesis in Deinococcus grandis

Class: Cofactor biosynthesis. Proteins placed by automatic annotation (unreviewed entries).

Sub-pathway: cob(II)yrinate a,c-diamide from sirohydrochlorin (anaerobic route)
Step 10 of 10: cobyrinate a,c-diamide synthase (glutamine-hydrolyzing) (EC 6.3.5.11). Genes: cbiA (DEIGR_200293, A0A100HMH9)
  cob(II)yrinate + 2 L-glutamine + 2 ATP + 2 H2O = cob(II)yrinate a,c diamide + 2 L-glutamate + 2 ADP + 2 phosphate + 2 H(+) [RHEA:26289]

Sub-pathway: adenosylcobalamin from cob(II)yrinate a,c-diamide
Step 2 of 7: corrinoid adenosyltransferase (EC 2.5.1.17). Genes: DEIGR_101757 (A0A100HJ55)
  2 cob(II)yrinate a,c diamide + reduced [electron-transfer flavoprotein] + 2 ATP = 2 adenosylcob(III)yrinate a,c-diamide + 2 triphosphate + oxidized [electron-transfer flavoprotein] + 3 H(+) [RHEA:11528]
  2 cob(II)alamin + reduced [electron-transfer flavoprotein] + 2 ATP = 2 adenosylcob(III)alamin + 2 triphosphate + oxidized [electron-transfer flavoprotein] + 3 H(+) [RHEA:28671]
Step 5 of 7: adenosylcobinamide-phosphate guanylyltransferase (EC 2.7.7.62); adenosylcobinamide kinase (EC 2.7.1.156). Genes: DEIGR_200297 (A0A117DPH5)
  adenosylcob(III)inamide phosphate + GTP + H(+) = adenosylcob(III)inamide-GDP + diphosphate [RHEA:22712]
  adenosylcob(III)inamide + GTP = adenosylcob(III)inamide phosphate + GDP + H(+) [RHEA:15765]
  adenosylcob(III)inamide + ATP = adenosylcob(III)inamide phosphate + ADP + H(+) [RHEA:15769]
Step 7 of 7: adenosylcobinamide-GDP ribazoletransferase (EC 2.7.8.26). Genes: cobS (DEIGR_100129, A0A117DMS3)
  alpha-ribazole 5'-phosphate + adenosylcob(III)inamide-GDP = adenosylcob(III)alamin 5'-phosphate + GMP + H(+) [RHEA:23560]
  alpha-ribazole + adenosylcob(III)inamide-GDP = adenosylcob(III)alamin + GMP + H(+) [RHEA:16049]

Not placed at a step:
Other members. Genes: cobD (DEIGR_200294, A0A100HMH4), cobQ (DEIGR_200296, A0A100HMI2)
